One subsystem of EMBL GEMs Ileibacterium massiliense Marseille P3115, a genome-scale metabolic model of Ileibacterium massiliense Marseille P3115: 4 reactions and 4 genes.
The model file names no subsystems; reactions are grouped by the subsystem or pathway that their identifiers have in BiGG, VMH, KEGG or MetaCyc, so a group may be only a fragment of its pathway.

1. Glutamine synthetase, EC 6.3.1.2
   ATP + L-Glutamate + Ammonium -> ADP + L-Glutamine + H+ + Phosphate  (cytosol)
   Genes: WP_071132479.1

2. Glutaminase, EC 6.3.5.5
   L-Glutamine + H2O -> L-Glutamate + Ammonium  (cytosol)
   Genes: WP_071133095.1

3. Glutamate dehydrogenase  NAD, EC 1.4.1.4
   L-Glutamate + H2O + Nicotinamide adenine dinucleotide -> 2-Oxoglutarate + H+ + Nicotinamide adenine dinucleotide - reduced + Ammonium  (cytosol)
   Genes: WP_071131975.1 or WP_071132438.1

4. Glutamate dehydrogenase (NADP), EC 1.4.1.4
   L-Glutamate + H2O + Nicotinamide adenine dinucleotide phosphate <-> 2-Oxoglutarate + H+ + Nicotinamide adenine dinucleotide phosphate - reduced + Ammonium  (cytosol)
   Genes: WP_071131975.1

Subsystem: Glutamate metabolism